Organism: Schrenkiella parvula
Source: MapMan bin assignment (PLAZA 5.0)

Genes assigned to this bin (1):
- Sp4g04850

MapMan bin: RNA processing > organelle machinery > RNA modification > C-to-U RNA editing > PPR-type RNA editing factor activities > RNA editing factor (CRR22)
Identifier: 16.11.3.3.4.45
Parent bin: RNA processing > organelle machinery > RNA modification > C-to-U RNA editing > PPR-type RNA editing factor activities
